L-isoleucine biosynthesis in Paraburkholderia sartisoli

Class: Amino-acid biosynthesis. Proteins placed by automatic annotation (unreviewed entries).

Sub-pathway: 2-oxobutanoate from L-threonine
Step 1 of 1: threonine ammonia-lyase (EC 4.3.1.19). Genes: ilvA (SAMN05192564_101267, A0A1H3YDZ4)
  L-threonine = 2-oxobutanoate + NH4(+) [RHEA:22108]

Sub-pathway: L-isoleucine from 2-oxobutanoate
Step 1 of 4: acetolactate synthase (EC 2.2.1.6). Genes: SAMN05192564_10251 (A0A1H4BZY2), SAMN05192564_10252 (A0A1H4C0D0)
  2 pyruvate + H(+) = (2S)-2-acetolactate + CO2 [RHEA:25249]
Step 2 of 4: ketol-acid reductoisomerase (NADP(+)) (EC 1.1.1.86); ketol-acid reductoisomerase [NAD(P)(+)] (EC 1.1.1.383). Genes: ilvC (SAMN05192564_10250, A0A1H4C0Y1)
  (2R)-2,3-dihydroxy-3-methylbutanoate + NADP(+) = (2S)-2-acetolactate + NADPH + H(+) [RHEA:22068]
  (2R,3R)-2,3-dihydroxy-3-methylpentanoate + NADP(+) = (S)-2-ethyl-2-hydroxy-3-oxobutanoate + NADPH + H(+) [RHEA:13493]
Step 3 of 4: dihydroxy-acid dehydratase (EC 4.2.1.9). Genes: ilvD (SAMN05192564_10165, A0A1H3XXN6), ilvD (SAMN05192564_102238, A0A1H4CCF2)
  (2R)-2,3-dihydroxy-3-methylbutanoate = 3-methyl-2-oxobutanoate + H2O [RHEA:24809]
  (2R,3R)-2,3-dihydroxy-3-methylpentanoate = (S)-3-methyl-2-oxopentanoate + H2O [RHEA:27694]
Step 4 of 4: branched-chain-amino-acid transaminase (EC 2.6.1.42). Genes: ilvE (SAMN05192564_101370, A0A1H3YNS3)
  L-valine + 2-oxoglutarate = 3-methyl-2-oxobutanoate + L-glutamate [RHEA:24813]
  L-isoleucine + 2-oxoglutarate = (S)-3-methyl-2-oxopentanoate + L-glutamate [RHEA:24801]
  L-leucine + 2-oxoglutarate = 4-methyl-2-oxopentanoate + L-glutamate [RHEA:18321]
